Organism: Physcomitrium patens
Source: MapMan bin assignment (MapMan store resource 542)

Genes assigned to this bin (2):
- pp3c12_10330v3.1
- pp3c4_13840v3.1

MapMan bin: Secondary metabolism > terpenoids > carotenoid biosynthesis > xanthophylls > zeaxanthin epoxidase (ZEP)
Identifier: 9.1.6.2.3
Parent bin: Secondary metabolism > terpenoids > carotenoid biosynthesis > xanthophylls
